Riboflavin biosynthesis in Luteipulveratus halotolerans

Class: Cofactor biosynthesis. Proteins placed by automatic annotation (unreviewed entries).

Sub-pathway: 2-hydroxy-3-oxobutyl phosphate from D-ribulose 5-phosphate
Step 1 of 1: 3,4-dihydroxy-2-butanone-4-phosphate synthase (EC 4.1.99.12); GTP cyclohydrolase II (EC 3.5.4.25). Genes: ribB (VV01_09285, A0A0L6CI41)
  D-ribulose 5-phosphate = (2S)-2-hydroxy-3-oxobutyl phosphate + formate + H(+) [RHEA:18457]
  GTP + 4 H2O = 2,5-diamino-6-hydroxy-4-(5-phosphoribosylamino)-pyrimidine + formate + 2 phosphate + 3 H(+) [RHEA:23704]

Sub-pathway: 5-amino-6-(D-ribitylamino)uracil from GTP
Step 2 of 4: diaminohydroxyphosphoribosylaminopyrimidine deaminase (EC 3.5.4.26); 5-amino-6-(5-phosphoribosylamino)uracil reductase (EC 1.1.1.193). Genes: VV01_09300 (A0A0L6CHL6)
  2,5-diamino-6-hydroxy-4-(5-phosphoribosylamino)-pyrimidine + H2O + H(+) = 5-amino-6-(5-phospho-D-ribosylamino)uracil + NH4(+) [RHEA:21868]
  5-amino-6-(5-phospho-D-ribitylamino)uracil + NADP(+) = 5-amino-6-(5-phospho-D-ribosylamino)uracil + NADPH + H(+) [RHEA:17845]

Sub-pathway: riboflavin from 2-hydroxy-3-oxobutyl phosphate and 5-amino-6-(D-ribitylamino)uracil
Step 1 of 2: 6,7-dimethyl-8-ribityllumazine synthase (EC 2.5.1.78). Genes: ribH (VV01_09280, A0A0L6CHU9)
  (2S)-2-hydroxy-3-oxobutyl phosphate + 5-amino-6-(D-ribitylamino)uracil = 6,7-dimethyl-8-(1-D-ribityl)lumazine + phosphate + 2 H2O + H(+) [RHEA:26152]
